AGORA2 Clostridioides mangenotii LM2: Lysine metabolism
Organism: Clostridioides mangenotii LM2
7 reactions and 10 genes.

reaction | equation | compartment | EC | gene rule | PMID
DAPDA: N-acetyl-L,L-diaminopimelate deacetylase | H2O + N6-Acetyl-LL-2,6-diaminoheptanedioate <=> LL-2,6-Diaminoheptanedioate + Acetate | cytosol | 3.5.1.47 | P160_RS0107885 or P160_RS0102330 | -
DAPE: diaminopimelate epimerase | LL-2,6-Diaminoheptanedioate <=> meso-2,6-Diaminoheptanedioate | cytosol | 5.1.1.7 | P160_RS0104855 | -
DAPDC: diaminopimelate decarboxylase | meso-2,6-Diaminoheptanedioate + H+ => CO2 + L-lysine | cytosol | 4.1.1.20 | P160_RS0103540 or P160_RS0107535 | -
LYSAM: Lysine 2,3-aminomutase (EC 5.4.3.2) | L-lysine <=> (3S)-3,6-Diaminohexanoate | cytosol | 5.4.3.2 | P160_RS0106265 or P160_RS0109680 | -
36DAHXI: (3S)-3,6-Diaminohexanoate 5,6-aminomutase | (3S)-3,6-Diaminohexanoate <=> (3S,5S)-3,5-Diaminocaproate | cytosol | 5.4.3.3 | P160_RS0106285 or P160_RS0106280 | -
HCITS: homocitrate synthase | Acetyl-CoA + 2-Oxoglutarate + H2O => CoA + H+ + Homocitrate | cytosol | 2.3.3.14 | P160_RS0111440 | -
L2A6ODs: L-2-Amino-6-oxopimelate conversion to 2,3,4,5-Tetrahydrodipicolinate (spontaneous) | L-2-Amino-6-oxopimelate => H2O + H+ + 2,3,4,5-Tetrahydrodipicolinate | cytosol | - | - | -